Organism: Thiohalorhabdus denitrificans. Proteins placed by automatic annotation (unreviewed entries).

Sub-pathway: prephenate from chorismate
Step 1 of 1: chorismate mutase (EC 5.4.99.5); prephenate dehydratase (EC 4.2.1.51). Genes: SAMN05661077_1468 (A0A0P9CB14)
  chorismate = prephenate [RHEA:13897]
  prephenate + H(+) = 3-phenylpyruvate + CO2 + H2O [RHEA:21648]

Pathway: prephenate biosynthesis (metabolic intermediate biosynthesis) in Thiohalorhabdus denitrificans.
